Thiamine metabolism in Prevotella timonensis (metagenomic species pangenome msp_0739c)
Subsystem of Gut microbiome atlas model msp_0739c, a genome-scale metabolic model of Prevotella timonensis (metagenomic species pangenome msp_0739c). It holds 9 reactions.
The model file names no subsystems; reactions are grouped by the subsystem or pathway that their identifiers have in BiGG, VMH, KEGG or MetaCyc, so a group may be only a fragment of its pathway.

- ATP + Toxopyrimidine => ADP + 4-Amino-5-phosphomethyl-2-methylpyrimidine in the cytosol. ATP:4-amino-5-hydroxymethyl-2-methylpyrimidine 5-phosphotransferase (EC 2.7.1.49), no gene assigned.
- ATP + 4-Amino-5-phosphomethyl-2-methylpyrimidine <=> ADP + 4-Amino-2-methyl-5-diphosphomethylpyrimidine in the cytosol. ATP:4-amino-2-methyl-5-phosphomethylpyrimidine phosphotransferase (EC 2.7.4.7), no gene assigned.
- H+ + 4-Methyl-5--2-phosphoethyl-thiazole + 4-Amino-2-methyl-5-diphosphomethylpyrimidine <=> PPi + Thiamine phosphate in the cytosol. 2-Methyl-4-amino-5-hydroxymethylpyrimidine-diphosphate:4-methyl-5- (EC 2.5.1.3), no gene assigned.
- ATP + Thiamine phosphate <=> ADP + TPP in the cytosol. ATP:thiamin-phosphate phosphotransferase (EC 2.7.4.16), no gene assigned.
- H2O + TPP => Phosphate + H+ + Thiamine phosphate in the cytosol. Thiamin diphosphate phosphohydrolase (EC 3.6.1.15), no gene assigned.
- H2O + Thiamine phosphate => Phosphate + H+ + Thiamin in the cytosol. thiamin phosphatase, extracellular (EC 3.1.3.-, 3.1.3.2), no gene assigned.
- ATP + Thiamin => AMP + TPP in the cytosol. ATP:thiamin pyrophosphotransferase (EC 2.7.6.2), no gene assigned.
- ATP + TPP <=> ADP + Thiamin triphosphate in the cytosol. ATP:thiamin pyrophosphotransferase (EC 2.7.4.15, 2.7.6.2), no gene assigned.
- Pyruvate + H+ + Glyceraldehyde3-phosphate => CO2 + 1-deoxy-D-xylulose5-phosphate in the cytosol. 1-Deoxy-D-xylulose-5-phosphate pyruvate-lyase (carboxylating) (EC 2.2.1.7), no gene assigned.